# Protein modification > glycosylation > N-linked glycosylation > complex N-glycan maturation > class-II glucosidase II heterodimer > subunit alpha

Organism: Trifolium pratense
Source: MapMan bin assignment (PLAZA 5.0)

Genes assigned to this bin (1):
- TPR.G33584

Identifier: 18.1.1.6.2.1
Parent bin: Protein modification > glycosylation > N-linked glycosylation > complex N-glycan maturation > class-II glucosidase II heterodimer
